Pyrimidine metabolism - Weissella confusa
KEGG pathway wcf00240
Organism: Weissella confusa (Prokaryotes > Bacteria > Bacilli > Weissella)
Derived from the reference map by orthology, which does not show that the pathway is active here.
Class: Metabolism > Nucleotide metabolism

[Pyrimidine deoxyribonucleotide biosynthesis, UDP => dTTP (module M00938, complete in this genome)]
1) UDP => dUDP. dUDP + Thioredoxin disulfide + H2O <=> Thioredoxin + UDP (R02018, EC 1.17.4.1). Catalysed by ribonucleoside-diphosphate reductase alpha chain: C6P13_03045; ribonucleoside-diphosphate reductase beta chain: C6P13_03050.
2) dUDP <=> dUTP. ATP + dUDP <=> ADP + dUTP (R02331, EC 2.7.4.6). Catalysed by nucleoside-diphosphate kinase: C6P13_05255.
3) dUTP => dUMP. dUTP + H2O <=> dUMP + Diphosphate (R02100, EC 3.6.1.23). Catalysed by dUTP diphosphatase: C6P13_02065.
4) dUMP => dTMP. dUMP + 5,10-Methylenetetrahydrofolate <=> Dihydrofolate + dTMP (R02101, EC 2.1.1.45). Catalysed by thymidylate synthase: C6P13_10190.
5) dTMP => dTDP. ATP + dTMP <=> ADP + dTDP (R02094, EC 2.7.4.9). Catalysed by dTMP kinase: C6P13_01410.
6) dTDP <=> dTTP. ATP + dTDP <=> ADP + dTTP (R02093, EC 2.7.4.6). Catalysed by nucleoside-diphosphate kinase: C6P13_05255.

[Pyrimidine ribonucleotide biosynthesis, UMP => UDP/UTP,CDP/CTP (module M00052, complete in this genome)]
1) UMP <=> UDP. ATP + UMP <=> ADP + UDP (R00158, EC 2.7.4.22). Catalysed by uridylate kinase: C6P13_06535.
2) UDP <=> UTP. ATP + UDP <=> ADP + UTP (R00156, EC 2.7.4.6). Catalysed by nucleoside-diphosphate kinase: C6P13_05255.
3) UTP => CTP. ATP + UTP + Ammonia <=> ADP + Orthophosphate + CTP (R00571, EC 6.3.4.2). Catalysed by CTP synthase: C6P13_09325. Alternatively: ATP + UTP + L-Glutamine + H2O <=> ADP + Orthophosphate + CTP + L-Glutamate (R00573, EC 6.3.4.2). Catalysed by CTP synthase: C6P13_09325.
4) CTP <=> CDP. ATP + CDP <=> ADP + CTP (R00570, EC 2.7.4.6). Catalysed by nucleoside-diphosphate kinase: C6P13_05255.

[Deoxyribonucleotide biosynthesis, ADP/GDP/CDP/UDP => dATP/dGTP/dCTP/dUTP (module M00053, complete in this genome)]
1) ADP => dADP. dADP + Thioredoxin disulfide + H2O <=> Thioredoxin + ADP (R02017, EC 1.17.4.1). Catalysed by ribonucleoside-diphosphate reductase alpha chain: C6P13_03045; ribonucleoside-diphosphate reductase beta chain: C6P13_03050.
2) dADP => dATP. ATP + dADP <=> ADP + dATP (R01137, EC 2.7.4.6). Catalysed by nucleoside-diphosphate kinase: C6P13_05255.
3) New starting compound: GDP => dGDP. dGDP + Thioredoxin disulfide + H2O <=> GDP + Thioredoxin (R02019, EC 1.17.4.1). Catalysed by ribonucleoside-diphosphate reductase alpha chain: C6P13_03045; ribonucleoside-diphosphate reductase beta chain: C6P13_03050.
4) dGDP => dGTP. ATP + dGDP <=> ADP + dGTP (R01857, EC 2.7.4.6). Catalysed by nucleoside-diphosphate kinase: C6P13_05255.
5) New starting compound: CDP => dCDP. dCDP + Thioredoxin disulfide + H2O <=> Thioredoxin + CDP (R02024, EC 1.17.4.1). Catalysed by ribonucleoside-diphosphate reductase alpha chain: C6P13_03045; ribonucleoside-diphosphate reductase beta chain: C6P13_03050.
6) dCDP <=> dCTP. ATP + dCDP <=> ADP + dCTP (R02326, EC 2.7.4.6). Catalysed by nucleoside-diphosphate kinase: C6P13_05255.
7) New starting compound: UDP => dUDP. Reaction R02018 (C6P13_03045, C6P13_03050), as in step 1 of module M00938.
8) dUDP <=> dUTP. Reaction R02331 (C6P13_05255), as in step 2 of module M00938.

[De novo pyrimidine biosynthesis, glutamine (+ PRPP) => UMP (module M00051, partly present)]
1) L-Glutamine => Carbamoyl phosphate. 2 ATP + L-Glutamine + HCO3- + H2O <=> 2 ADP + Orthophosphate + L-Glutamate + Carbamoyl phosphate (R00575, EC 6.3.5.5). Catalysed by carbamoyl-phosphate synthase large subunit: C6P13_07505, C6P13_07810; carbamoyl-phosphate synthase small subunit: C6P13_07510, C6P13_07815.
2) Carbamoyl phosphate => N-Carbamoyl-L-aspartate. Carbamoyl phosphate + L-Aspartate <=> Orthophosphate + N-Carbamoyl-L-aspartate (R01397, EC 2.1.3.2). Catalysed by aspartate carbamoyltransferase catalytic subunit: C6P13_07825.
3) N-Carbamoyl-L-aspartate <=> (S)-Dihydroorotate. (S)-Dihydroorotate + H2O <=> N-Carbamoyl-L-aspartate (R01993, EC 3.5.2.3). Catalysed by dihydroorotase: C6P13_07820.
4) (S)-Dihydroorotate <=> Orotate. (S)-Dihydroorotate + Fumarate <=> Orotate + Succinate (R01867, EC 1.3.98.1). Catalysed by dihydroorotate dehydrogenase (fumarate): C6P13_07115. Alternatively: (S)-Dihydroorotate + NAD+ <=> Orotate + H+ + NADH (R01869, EC 1.3.1.14). Catalysed by dihydroorotate dehydrogenase (NAD+) catalytic subunit: C6P13_07805.
5) Orotate + 5-Phospho-alpha-D-ribose 1-diphosphate <=> Orotidine 5'-phosphate. Orotidine 5'-phosphate + Diphosphate <=> Orotate + 5-Phospho-alpha-D-ribose 1-diphosphate (R01870, EC 2.4.2.10). Catalysed by orotate phosphoribosyltransferase: C6P13_07795.
6) Orotidine 5'-phosphate => UMP. Orotidine 5'-phosphate <=> UMP + CO2 (R00965, EC 4.1.1.23). Catalysed by orotidine-5'-phosphate decarboxylase: C6P13_07800.

[Further reactions]
* Uracil => UMP. UMP + Diphosphate <=> Uracil + 5-Phospho-alpha-D-ribose 1-diphosphate (R00966, EC 2.4.2.9). Catalysed by uracil phosphoribosyltransferase: C6P13_01190; pyrimidine operon attenuation protein / uracil phosphoribosyltransferase: C6P13_07515.
* UMP => Uridine. UMP + H2O <=> Uridine + Orthophosphate (R00963, EC 3.1.3.5). Catalysed by 5'-nucleotidase: C6P13_04860, C6P13_02100.
* Uridine => UMP. ATP + Uridine <=> ADP + UMP (R00964, EC 2.7.1.48). Catalysed by uridine kinase: C6P13_05305.
* Uridine => UMP. UTP + Uridine <=> UDP + UMP (R00967). Catalysed by uridine kinase: C6P13_05305.
* Uridine => UMP. GTP + Uridine <=> GDP + UMP (R00968, EC 2.7.1.48). Catalysed by uridine kinase: C6P13_05305.
* Uridine => UMP. ITP + Uridine <=> IDP + UMP (R00970). Catalysed by uridine kinase: C6P13_05305.
* Uridine => UMP. dGTP + Uridine <=> dGDP + UMP (R01880). Catalysed by uridine kinase: C6P13_05305.
* Uridine => UMP. dTTP + Uridine <=> dTDP + UMP (R02097). Catalysed by uridine kinase: C6P13_05305.
* Uridine => UMP. dCTP + Uridine <=> dCDP + UMP (R02327). Catalysed by uridine kinase: C6P13_05305.
* Uridine => UMP. dUTP + Uridine <=> dUDP + UMP (R02332). Catalysed by uridine kinase: C6P13_05305.
* dUMP => dUDP. ATP + dUMP <=> ADP + dUDP (R02098, EC 2.7.4.9). Catalysed by dTMP kinase: C6P13_01410.
* dUMP => Deoxyuridine. dUMP + H2O <=> Deoxyuridine + Orthophosphate (R02102, EC 3.1.3.5). Catalysed by 5'-nucleotidase: C6P13_04860, C6P13_02100.
* Deoxyuridine => dUMP. ATP + Deoxyuridine <=> ADP + dUMP (R02099, EC 2.7.1.21). Catalysed by thymidine kinase: C6P13_01165, C6P13_09670.
* dTMP => Thymidine. dTMP + H2O <=> Thymidine + Orthophosphate (R01569, EC 3.1.3.5). Catalysed by 5'-nucleotidase: C6P13_04860, C6P13_02100.
* Thymidine => dTMP. ATP + Thymidine <=> ADP + dTMP (R01567, EC 2.7.1.21). Catalysed by thymidine kinase: C6P13_01165, C6P13_09670.
* UTP => dUTP. dUTP + Thioredoxin disulfide + H2O <=> UTP + Thioredoxin (R02023, EC 1.17.4.2). Catalysed by ribonucleoside-triphosphate reductase (thioredoxin): nrdJ (C6P13_01660).
* Cytosine => Uracil. Cytosine + H2O <=> Uracil + Ammonia (R00974, EC 3.5.4.1). Catalysed by cytosine/creatinine deaminase: C6P13_08160.
* Cytidine => CMP. ATP + Cytidine <=> ADP + CMP (R00513, EC 2.7.1.48). Catalysed by uridine kinase: C6P13_05305.
* CMP => Cytidine. CMP + H2O <=> Cytidine + Orthophosphate (R00511, EC 3.1.3.5). Catalysed by 5'-nucleotidase: C6P13_04860, C6P13_02100.
* Cytidine => CMP. UTP + Cytidine <=> UDP + CMP (R00516). Catalysed by uridine kinase: C6P13_05305.
* CMP <=> CDP. ATP + CMP <=> ADP + CDP (R00512, EC 2.7.4.25). Catalysed by CMP/dCMP kinase: C6P13_06365.
* dCMP => dUMP. dCMP + H2O <=> dUMP + Ammonia (R01663, EC 3.5.4.12). Catalysed by dCMP deaminase: C6P13_10195.
* dCMP => Deoxycytidine. dCMP + H2O <=> Deoxycytidine + Orthophosphate (R01664, EC 3.1.3.5). Catalysed by 5'-nucleotidase: C6P13_04860, C6P13_02100.
* dCMP <=> dCDP. ATP + dCMP <=> ADP + dCDP (R01665, EC 2.7.4.25). Catalysed by CMP/dCMP kinase: C6P13_06365.
* 2'-Deoxy-5-hydroxymethylcytidine-5'-diphosphate => 2'-Deoxy-5-hydroxymethylcytidine-5'-triphosphate. 2'-Deoxy-5-hydroxymethylcytidine-5'-diphosphate + ATP <=> 2'-Deoxy-5-hydroxymethylcytidine-5'-triphosphate + ADP (R00139, EC 2.7.4.6). Catalysed by nucleoside-diphosphate kinase: C6P13_05255.
* Deoxycytidine => Deoxyuridine. Deoxycytidine + H2O <=> Deoxyuridine + Ammonia (R02485, EC 3.5.4.5). Catalysed by cytidine deaminase: C6P13_00225.
* Cytidine => CMP. GTP + Cytidine <=> GDP + CMP (R00517, EC 2.7.1.48). Catalysed by uridine kinase: C6P13_05305.
* Cytidine => CMP. dATP + Cytidine <=> dADP + CMP (R01548). Catalysed by uridine kinase: C6P13_05305.
* Cytidine => Uridine. Cytidine + H2O <=> Uridine + Ammonia (R01878, EC 3.5.4.5). Catalysed by cytidine deaminase: C6P13_00225.
* Cytidine => CMP. dGTP + Cytidine <=> dGDP + CMP (R02091). Catalysed by uridine kinase: C6P13_05305.
* Cytidine => CMP. dCTP + Cytidine <=> dCDP + CMP (R02371). Catalysed by uridine kinase: C6P13_05305.
* Cytidine => CMP. dUTP + Cytidine <=> dUDP + CMP (R02372). Catalysed by uridine kinase: C6P13_05305.
* CTP => dCTP. dCTP + Thioredoxin disulfide + H2O <=> CTP + Thioredoxin (R02022, EC 1.17.4.2). Catalysed by ribonucleoside-triphosphate reductase (thioredoxin): nrdJ.
* 5-Methylcytosine => Thymine. 5-Methylcytosine + H2O <=> Thymine + Ammonia (R01411, EC 3.5.4.1). Catalysed by cytosine/creatinine deaminase: C6P13_08160.
* 2',3'-Cyclic UMP => 3'-UMP. 2',3'-Cyclic UMP + H2O <=> 3'-UMP (R03538, EC 3.1.4.16). Catalysed by 2',3'-cyclic-nucleotide 2'-phosphodiesterase / 3'-nucleotidase: C6P13_04280, C6P13_09630.
* 3'-UMP => Uridine. 3'-UMP + H2O <=> Uridine + Orthophosphate (R01877, EC 3.1.3.6). Catalysed by 2',3'-cyclic-nucleotide 2'-phosphodiesterase / 3'-nucleotidase: C6P13_04280, C6P13_09630.
* 2',3'-Cyclic CMP => 3'-CMP. 2',3'-Cyclic CMP + H2O <=> 3'-CMP (R03929, EC 3.1.4.16). Catalysed by 2',3'-cyclic-nucleotide 2'-phosphodiesterase / 3'-nucleotidase: C6P13_04280, C6P13_09630.
* 3'-CMP => Cytidine. 3'-CMP + H2O <=> Cytidine + Orthophosphate (R02370, EC 3.1.3.6). Catalysed by 2',3'-cyclic-nucleotide 2'-phosphodiesterase / 3'-nucleotidase: C6P13_04280, C6P13_09630.

[Modules complete in this genome]
* Pyrimidine ribonucleotide biosynthesis, UMP => UDP/UTP,CDP/CTP (M00052)
* Deoxyribonucleotide biosynthesis, ADP/GDP/CDP/UDP => dATP/dGTP/dCTP/dUTP (M00053)
* Pyrimidine deoxyribonucleotide biosynthesis, UDP => dTTP (M00938)
